A KEGG organism pathway
Organism: Cellulomonas fimi (Prokaryotes > Bacteria > Actinomycetota > Cellulomonas)
Derived from the reference map by orthology, which does not show that the pathway is active here.

Reaction sequence 1 (genes listed for only part of it):
1) Palmitoyl-CoA => trans-Hexadec-2-enoyl-CoA. Palmitoyl-CoA + FAD <=> trans-Hexadec-2-enoyl-CoA + FADH2 (R01279, EC 1.3.3.6, 1.3.8.7). Catalysed by acyl-CoA oxidase: Celf_3192; acyl-CoA dehydrogenase: Celf_2634.
2) trans-Hexadec-2-enoyl-CoA <=> (S)-3-Hydroxyhexadecanoyl-CoA. Reaction R04738. No gene is listed for this step.
3) (S)-3-Hydroxyhexadecanoyl-CoA <=> 3-Oxopalmitoyl-CoA. Reaction R04737. No gene is listed for this step.
4) 3-Oxopalmitoyl-CoA <=> Tetradecanoyl-CoA + Acetyl-CoA. Tetradecanoyl-CoA + Acetyl-CoA <=> CoA + 3-Oxopalmitoyl-CoA (R03991, EC 2.3.1.16). Catalysed by acetyl-CoA acyltransferase: Celf_2126.
5) Tetradecanoyl-CoA => trans-Tetradec-2-enoyl-CoA. Tetradecanoyl-CoA + FAD <=> trans-Tetradec-2-enoyl-CoA + FADH2 (R03990, EC 1.3.3.6, 1.3.8.7). Catalysed by acyl-CoA oxidase: Celf_3192; acyl-CoA dehydrogenase: Celf_2634.
6) trans-Tetradec-2-enoyl-CoA <=> (S)-3-Hydroxytetradecanoyl-CoA. Reaction R04740. No gene is listed for this step.
7) (S)-3-Hydroxytetradecanoyl-CoA <=> 3-Oxotetradecanoyl-CoA. Reaction R04739. No gene is listed for this step.
8) 3-Oxotetradecanoyl-CoA <=> Lauroyl-CoA + Acetyl-CoA. Lauroyl-CoA + Acetyl-CoA <=> CoA + 3-Oxotetradecanoyl-CoA (R03858, EC 2.3.1.16). Catalysed by acetyl-CoA acyltransferase: Celf_2126.
9) Lauroyl-CoA => 2-trans-Dodecenoyl-CoA. Lauroyl-CoA + FAD <=> 2-trans-Dodecenoyl-CoA + FADH2 (R03857, EC 1.3.3.6, 1.3.8.7). Catalysed by acyl-CoA oxidase: Celf_3192; acyl-CoA dehydrogenase: Celf_2634.
10) 2-trans-Dodecenoyl-CoA <=> (S)-3-Hydroxydodecanoyl-CoA. Reaction R04170. No gene is listed for this step.
11) (S)-3-Hydroxydodecanoyl-CoA <=> 3-Oxododecanoyl-CoA. Reaction R04741. No gene is listed for this step.
12) 3-Oxododecanoyl-CoA <=> Decanoyl-CoA + Acetyl-CoA. Decanoyl-CoA + Acetyl-CoA <=> CoA + 3-Oxododecanoyl-CoA (R04742, EC 2.3.1.16). Catalysed by acetyl-CoA acyltransferase: Celf_2126.
13) Decanoyl-CoA => trans-Dec-2-enoyl-CoA. Decanoyl-CoA + FAD <=> trans-Dec-2-enoyl-CoA + FADH2 (R04754, EC 1.3.3.6, 1.3.8.7). Catalysed by acyl-CoA oxidase: Celf_3192; acyl-CoA dehydrogenase: Celf_2634.
14) trans-Dec-2-enoyl-CoA <=> (S)-Hydroxydecanoyl-CoA. Reaction R04744. No gene is listed for this step.
15) (S)-Hydroxydecanoyl-CoA <=> 3-Oxodecanoyl-CoA. Reaction R04743. No gene is listed for this step.
16) 3-Oxodecanoyl-CoA <=> Octanoyl-CoA + Acetyl-CoA. Octanoyl-CoA + Acetyl-CoA <=> CoA + 3-Oxodecanoyl-CoA (R03778, EC 2.3.1.16). Catalysed by acetyl-CoA acyltransferase: Celf_2126.
17) Octanoyl-CoA => trans-Oct-2-enoyl-CoA. Octanoyl-CoA + FAD <=> trans-Oct-2-enoyl-CoA + FADH2 (R03777, EC 1.3.3.6, 1.3.8.7). Catalysed by acyl-CoA oxidase: Celf_3192; acyl-CoA dehydrogenase: Celf_2634.
18) trans-Oct-2-enoyl-CoA <=> (S)-3-Hydroxyoctanoyl-CoA. Reaction R04746. No gene is listed for this step.
19) (S)-3-Hydroxyoctanoyl-CoA <=> 3-Oxooctanoyl-CoA. Reaction R04745. No gene is listed for this step.
20) 3-Oxooctanoyl-CoA <=> Hexanoyl-CoA + Acetyl-CoA. Hexanoyl-CoA + Acetyl-CoA <=> CoA + 3-Oxooctanoyl-CoA (R04747, EC 2.3.1.16). Catalysed by acetyl-CoA acyltransferase: Celf_2126.
21) Hexanoyl-CoA => trans-Hex-2-enoyl-CoA. Hexanoyl-CoA + FAD <=> trans-Hex-2-enoyl-CoA + FADH2 (R04751, EC 1.3.3.6, 1.3.8.7). Catalysed by acyl-CoA oxidase: Celf_3192; acyl-CoA dehydrogenase: Celf_2634.
22) trans-Hex-2-enoyl-CoA <=> (S)-Hydroxyhexanoyl-CoA. Reaction R04749. No gene is listed for this step.
23) (S)-Hydroxyhexanoyl-CoA <=> 3-Oxohexanoyl-CoA. Reaction R04748. No gene is listed for this step.
24) 3-Oxohexanoyl-CoA <=> Butanoyl-CoA + Acetyl-CoA. Acetyl-CoA + Butanoyl-CoA <=> CoA + 3-Oxohexanoyl-CoA (R01177, EC 2.3.1.16, 2.3.1.9). Catalysed by acetyl-CoA C-acetyltransferase: Celf_2566, Celf_2629, Celf_3001, Celf_3194; acetyl-CoA acyltransferase: Celf_2126.
25) Butanoyl-CoA => Crotonoyl-CoA. Butanoyl-CoA + FAD <=> FADH2 + Crotonoyl-CoA (R01175, EC 1.3.3.6, 1.3.8.7). Catalysed by acyl-CoA oxidase: Celf_3192; acyl-CoA dehydrogenase: Celf_2634.
26) Crotonoyl-CoA <=> (S)-3-Hydroxybutanoyl-CoA. Reaction R03026. No gene is listed for this step.
27) (S)-3-Hydroxybutanoyl-CoA <=> Acetoacetyl-CoA. Reaction R01975. No gene is listed for this step.
28) Acetoacetyl-CoA <=> Acetyl-CoA. 2 Acetyl-CoA <=> CoA + Acetoacetyl-CoA (R00238, EC 2.3.1.16, 2.3.1.9). Catalysed by acetyl-CoA C-acetyltransferase: Celf_2566, Celf_2629, Celf_3001, Celf_3194; acetyl-CoA acyltransferase: Celf_2126.

Further reactions:
  Hexadecanoic acid <=> Palmitoyl-CoA. ATP + Hexadecanoic acid + CoA <=> AMP + Palmitoyl-CoA + Diphosphate (R01280, EC 6.2.1.3). Catalysed by long-chain-fatty-acid---CoA ligase: Celf_1439, Celf_2175, Celf_2635, Celf_2960.
  Glutaryl-CoA => Crotonoyl-CoA. Glutaryl-CoA + FAD <=> FADH2 + Crotonoyl-CoA + CO2 (R02487, EC 1.3.8.6). Catalysed by glutaryl-CoA dehydrogenase: Celf_2630.
  Primary alcohol <=> Aldehyde. Primary alcohol + NAD+ <=> Aldehyde + NADH + H+ (R00623, EC 1.1.1.1). Catalysed by acetaldehyde dehydrogenase / alcohol dehydrogenase: Celf_2832.
  Oxidized rubredoxin => Reduced rubredoxin. 2 Reduced rubredoxin + NAD+ + H+ <=> 2 Oxidized rubredoxin + NADH (R02000, EC 1.18.1.3). Catalysed by 3-phenylpropionate/trans-cinnamate dioxygenase ferredoxin reductase component: Celf_1119, Celf_2109.

Name of this pathway: Fatty acid degradation - Cellulomonas fimi
KEGG pathway cfi00071
Class: Metabolism > Lipid metabolism

Modules complete in this genome:
  beta-Oxidation, acyl-CoA synthesis (M00086)
